Organism: Streptomyces malaysiense. Proteins placed by automatic annotation (unreviewed entries).

Member: aconitate hydratase (EC 4.2.1.3). Genes: VT52_032355 (A0A1J4PT73)
  citrate = D-threo-isocitrate [RHEA:10336]
Member: 3-isopropylmalate dehydratase (EC 4.2.1.33). Genes: leuC (VT52_002905, A0A1J4Q7T8)
  (2R,3S)-3-isopropylmalate = (2S)-2-isopropylmalate [RHEA:32287]

Pathway: propanoate degradation (organic acid metabolism) in Streptomyces malaysiense.
